4 hydroxyphenylacetate catabolism in Lactobacillus fuchuensis DSM 14340 JCM 11249
Subsystem of EMBL GEMs Lactobacillus fuchuensis DSM 14340 JCM 11249, a genome-scale metabolic model of Lactobacillus fuchuensis DSM 14340 JCM 11249. It holds 6 reactions and 1 gene.
The model file names no subsystems; reactions are grouped by the subsystem or pathway that their identifiers have in BiGG, VMH, KEGG or MetaCyc, so a group may be only a fragment of its pathway.

- FADH2 + O2 + 4-Hydroxyphenylacetate -> FAD + H2O + 3-4-Dihydroxyphenylacetate in the cytosol. 4 hydroxyphenylacetate 3 monooxygenase FADH2 (EC 1.14.14.9), no gene assigned.
- O2 + 3-4-Dihydroxyphenylacetate -> H+ + 2-Hydroxy-5-carboxymethylmuconate-Semialdehyde in the cytosol. 3 4 dihydroxyphenylacetate 2 3 dioxygenase (EC 1.13.11.15), no gene assigned.
- H2O + NAD+ + 2-Hydroxy-5-carboxymethylmuconate-Semialdehyde -> 2 H+ + NADH + 5-Carboxymethyl-2-hydroxymuconate in the cytosol. 4 carboxy 2 hydroxymuconate 6 semialdehyde dehydrogenase (EC 1.2.1.60), encoded by WP_025083001.1.
- H+ + 5-Carboxy-2-oxohept-3-enedioate -> CO2 + 2-Hydroxyhepta-2-4-dienedioate in the cytosol. 5 carboxy 2 oxohept 3 enedioate decarboxylation, no gene assigned.
- H2O + 2-Hydroxyhepta-2-4-dienedioate -> 4-Hydroxy-2-ketopimelate in the cytosol. 2hh24dd hydratase, no gene assigned.
- 4-Hydroxy-2-ketopimelate -> Pyruvate + Succinic semialdehyde in the cytosol. 4h2kpi Lyase (EC 4.1.2.52), no gene assigned.